MapMan bin: Redox homeostasis > thiol-based redox regulation > peroxiredoxin activities > 1-Cys peroxiredoxin (1-CysPrx)
Species: Marchantia polymorpha
Database: MapMan bin assignment (MapMan store resource 538)
Identifier: 10.4.2.3
Parent bin: Redox homeostasis > thiol-based redox regulation > peroxiredoxin activities

Genes assigned to this bin (2):
- mapoly0057s0102
- mapoly0042s0090
